Isoprenoid biosynthesis in Adhaeretor mobilis HG15A2

Genome GCF_007741515.1 (Planctomycetota); 8 of 18 orthologous groups present.

- GlpA, Glycerol-3-phosphate dehydrogenase (COG0578; EC 1.1.5.3): HG15A2_RS19810 (WP_145062581.1, 521 aa)
- Dxr, 1-deoxy-D-xylulose 5-phosphate reductoisomerase (COG0743; EC 1.1.1.267): HG15A2_RS02405 (WP_145057474.1, 400 aa)
- IspA, Geranylgeranyl pyrophosphate synthase (COG0142; EC 2.5.1.10): HG15A2_RS04910 (WP_145058399.1, 343 aa), HG15A2_RS18240 (WP_145062058.1, 300 aa), HG15A2_RS21335 (WP_145064211.1, 578 aa)
- IspD, 2-C-methyl-D-erythritol 4-phosphate cytidylyltransferase (COG1211; EC 2.7.7.60): HG15A2_RS06715 (WP_145059055.1, 250 aa)
- IspE, 4-diphosphocytidyl-2-C-methyl-D-erythritol 2-phosphate synthase (COG1947; EC 2.7.1.148): HG15A2_RS03310 (WP_145057815.1, 334 aa)
- IspF, 2-C-methyl-D-erythritol 2,4-cyclodiphosphate synthase (COG0245; EC 4.6.1.12): HG15A2_RS21540 (WP_145063204.1, 162 aa)
- IspG, 4-hydroxy-3-methylbut-2-enyl diphosphate synthase IspG/GcpE (COG0821; EC 1.17.7.1;EC 1.17.7.3): HG15A2_RS09110 (WP_145059840.1, 377 aa)
- IspH, 4-Hydroxy-3-methylbut-2-enyl diphosphate reductase IspH (COG0761; EC 1.17.7.4): HG15A2_RS15765 (WP_145061177.1, 307 aa)
Not found in this genome: GpsA (COG0240), DAK1 (COG2376), GldA (COG0371), PksG (COG3425), HMG1 (COG1257), ERG12 (COG1577), ERG8 (COG3890), MVD1 (COG3407), Idi (COG1443), LldD (COG1304)
